Organism: Solanum lycopersicum

Ligands in cell-cell communication lists:
1. GGH1: listed by PlantPhoneDB; from orthologs
2. GGH2: listed by PlantPhoneDB; from orthologs
3. K4BDU0: listed by PlantPhoneDB; from orthologs
4. K4BL52: listed by PlantPhoneDB; from orthologs
5. K4BNR8: listed by PlantPhoneDB; from orthologs
6. K4BV28: listed by PlantPhoneDB; from orthologs
7. K4BV31: listed by PlantPhoneDB; from orthologs
8. K4BV32: listed by PlantPhoneDB; from orthologs
9. K4C6Z7: listed by PlantPhoneDB; from orthologs
10. K4C8D1: listed by PlantPhoneDB; from orthologs
11. K4C9L4: listed by PlantPhoneDB; from orthologs
12. K4CBM5: listed by PlantPhoneDB; from orthologs
13. K4CQJ6: listed by PlantPhoneDB; from orthologs
14. K4CVH0: listed by PlantPhoneDB; from orthologs
15. K4CVH1: listed by PlantPhoneDB; from orthologs
16. K4D3J1: listed by PlantPhoneDB; from orthologs

Receptor: SlMMP2